Arginine and proline metabolism - Staphylococcus shinii
KEGG pathway spsd00330
Organism: Staphylococcus shinii (Prokaryotes > Bacteria > Bacilli > Staphylococcus)
Derived from the reference map by orthology, which does not show that the pathway is active here.
Only part of this genome's gene assignments is listed here.
Class: Metabolism > Amino acid metabolism

Proline metabolism (module M00972, complete in this genome):
1) L-Ornithine <=> L-Glutamate 5-semialdehyde. L-Ornithine + 2-Oxoglutarate <=> L-Glutamate 5-semialdehyde + L-Glutamate (R00667, EC 2.6.1.13). Catalysed by ornithine--oxo-acid transaminase: rocD (JMB28_01730), JMB28_09865.
2) L-Glutamate 5-semialdehyde <=> (S)-1-Pyrroline-5-carboxylate. L-Glutamate 5-semialdehyde <=> (S)-1-Pyrroline-5-carboxylate + H2O (R03314). Non-enzymatic.
3) (S)-1-Pyrroline-5-carboxylate <=> L-Proline. L-Proline + NAD+ <=> (S)-1-Pyrroline-5-carboxylate + NADH + H+ (R01248, EC 1.5.1.2). Catalysed by pyrroline-5-carboxylate reductase: proC (JMB28_07165). Alternatively: L-Proline + NADP+ <=> (S)-1-Pyrroline-5-carboxylate + NADPH + H+ (R01251, EC 1.5.1.2). Catalysed by pyrroline-5-carboxylate reductase: proC.
4) L-Proline => (S)-1-Pyrroline-5-carboxylate. L-Proline + Quinone <=> (S)-1-Pyrroline-5-carboxylate + Hydroquinone (R01253, EC 1.5.5.2). Catalysed by proline dehydrogenase: JMB28_05920.

Further reactions:
  Agmatine => Putrescine. Agmatine + H2O <=> Putrescine + Urea (R01157, EC 3.5.3.11). Catalysed by agmatinase: JMB28_11785.
  N4-Acetylaminobutanal => 4-Acetamidobutanoate. N4-Acetylaminobutanal + NAD+ + H2O <=> 4-Acetamidobutanoate + NADH + H+ (R05050, EC 1.2.1.3). Catalysed by aldehyde dehydrogenase (NAD+): JMB28_04525, JMB28_09565, JMB28_13225.
  L-Glutamate 5-semialdehyde => L-Glutamate. L-Glutamate 5-semialdehyde + NADP+ + H2O <=> L-Glutamate + NADPH + H+ (R13148, EC 1.2.1.88). Catalysed by 1-pyrroline-5-carboxylate dehydrogenase: pruA (JMB28_02200).
  L-Arginine => L-Ornithine. L-Arginine + H2O <=> L-Ornithine + Urea (R00551, EC 3.5.3.1). Catalysed by arginase: JMB28_00705, rocF (JMB28_04310).
  N(omega)-Hydroxyarginine => Nitric oxide. 2 N(omega)-Hydroxyarginine + Reduced flavodoxin + 2 Oxygen <=> 2 L-Citrulline + 2 Nitric oxide + Oxidized flavodoxin + 2 H2O (R11713, EC 1.14.14.47). Catalysed by nitric-oxide synthase, bacterial: JMB28_05100.
  L-Arginine => N(omega)-Hydroxyarginine. 2 L-Arginine + 2 Reduced flavodoxin + 2 Oxygen <=> 2 N(omega)-Hydroxyarginine + 2 Oxidized flavodoxin + 2 H2O (R11712, EC 1.14.14.47). Catalysed by nitric-oxide synthase, bacterial: JMB28_05100.
  4-Aminobutyraldehyde => 4-Aminobutanoate. 4-Aminobutyraldehyde + NADP+ + H2O <=> 4-Aminobutanoate + NADPH + H+ (R01986, EC 1.2.1.3). Catalysed by aldehyde dehydrogenase (NAD+): JMB28_04525, JMB28_09565, JMB28_13225.
  4-Aminobutyraldehyde => 4-Aminobutanoate. 4-Aminobutyraldehyde + NAD+ + H2O <=> 4-Aminobutanoate + NADH + H+ (R02549, EC 1.2.1.3). Catalysed by aldehyde dehydrogenase (NAD+): JMB28_04525, JMB28_09565, JMB28_13225.
  Putrescine => N-Acetylputrescine. Acetyl-CoA + Putrescine <=> CoA + N-Acetylputrescine (R01154, EC 2.3.1.57). Catalysed by diamine N-acetyltransferase: JMB28_00450, JMB28_06135.
  L-Glutamate 5-semialdehyde => L-Glutamate. L-Glutamate 5-semialdehyde + NAD+ + H2O <=> L-Glutamate + NADH + H+ (R00245, EC 1.2.1.88). Catalysed by 1-pyrroline-5-carboxylate dehydrogenase: pruA.
  (S)-1-Pyrroline-5-carboxylate => L-Glutamate. (S)-1-Pyrroline-5-carboxylate + NAD+ + 2 H2O <=> L-Glutamate + NADH + H+ (R00707, EC 1.2.1.88). Catalysed by 1-pyrroline-5-carboxylate dehydrogenase: pruA.
  L-1-Pyrroline-3-hydroxy-5-carboxylate => Hydroxyproline. Hydroxyproline + NAD+ <=> L-1-Pyrroline-3-hydroxy-5-carboxylate + NADH + H+ (R03291, EC 1.5.1.2). Catalysed by pyrroline-5-carboxylate reductase: proC.
  L-1-Pyrroline-3-hydroxy-5-carboxylate => Hydroxyproline. Hydroxyproline + NADP+ <=> L-1-Pyrroline-3-hydroxy-5-carboxylate + NADPH + H+ (R03293, EC 1.5.1.2). Catalysed by pyrroline-5-carboxylate reductase: proC.
  L-4-Hydroxyglutamate semialdehyde => L-erythro-4-Hydroxyglutamate. L-erythro-4-Hydroxyglutamate + NADH + H+ <=> L-4-Hydroxyglutamate semialdehyde + NAD+ + H2O (R05051, EC 1.2.1.88). Catalysed by 1-pyrroline-5-carboxylate dehydrogenase: pruA.
  L-erythro-4-Hydroxyglutamate => (4R)-4-Hydroxy-2-oxoglutarate. D-Aspartate + (4R)-4-Hydroxy-2-oxoglutarate <=> Oxaloacetate + L-erythro-4-Hydroxyglutamate (R05053, EC 2.6.1.21). Catalysed by D-alanine transaminase: dat (JMB28_05990).
  L-1-Pyrroline-3-hydroxy-5-carboxylate => L-erythro-4-Hydroxyglutamate. L-1-Pyrroline-3-hydroxy-5-carboxylate + NAD+ + 2 H2O <=> L-erythro-4-Hydroxyglutamate + NADH + H+ (R04444, EC 1.2.1.88). Catalysed by 1-pyrroline-5-carboxylate dehydrogenase: pruA.
  L-1-Pyrroline-3-hydroxy-5-carboxylate => L-erythro-4-Hydroxyglutamate. L-1-Pyrroline-3-hydroxy-5-carboxylate + NADP+ + 2 H2O <=> L-erythro-4-Hydroxyglutamate + NADPH + H+ (R04445, EC 1.2.1.88). Catalysed by 1-pyrroline-5-carboxylate dehydrogenase: pruA.

Modules complete in this genome:
  Proline degradation, proline => glutamate (M00970)
  Proline metabolism (M00972)
